Organism: Natrinema ejinorense. Proteins placed by automatic annotation (unreviewed entries).

Sub-pathway: (R)-mevalonate from acetyl-CoA
Step 3 of 3: hydroxymethylglutaryl-CoA reductase (NADPH) (EC 1.1.1.34). Genes: hmgA (CP557_10135, A0A2A5QVP0)
  (R)-mevalonate + 2 NADP(+) + CoA = (3S)-3-hydroxy-3-methylglutaryl-CoA + 2 NADPH + 2 H(+) [RHEA:15989]

Pathway: (R)-mevalonate biosynthesis (metabolic intermediate biosynthesis) in Natrinema ejinorense.
